Riboflavin metabolism - Methanocaldococcus sp. FS406-22
KEGG pathway mfs00740
Organism: Methanocaldococcus sp. FS406-22 (Prokaryotes > Archaea > Methanobacteriota > Methanocaldococcus)
Genes are placed on KEGG's reference pathway by orthology. The organism may not use every step.
Only part of this genome's gene assignments is listed here.
Class: Metabolism > Metabolism of cofactors and vitamins

## Reactions
- D-Ribulose 5-phosphate => L-3,4-Dihydroxybutan-2-one 4-phosphate. D-Ribulose 5-phosphate <=> L-3,4-Dihydroxybutan-2-one 4-phosphate + Formate (R07281, EC 4.1.99.12). Catalysed by 3,4-dihydroxy 2-butanone 4-phosphate synthase: MFS40622_0449.
- FMN => FAD. ATP + FMN <=> Diphosphate + FAD (R00161, EC 2.7.7.2). Catalysed by FAD synthetase: MFS40622_0810.
- GTP => 2-Amino-5-formylamino-6-(5-phospho-D-ribosylamino)pyrimidin-4(3H)-one. GTP + 3 H2O <=> 2-Amino-5-formylamino-6-(5-phospho-D-ribosylamino)pyrimidin-4(3H)-one + 2 Orthophosphate (R07306, EC 3.5.4.29). Catalysed by GTP cyclohydrolase IIa: MFS40622_0137.
- 2-Amino-5-formylamino-6-(5-phospho-D-ribosylamino)pyrimidin-4(3H)-one => 2,5-Diamino-6-(5-phospho-D-ribosylamino)pyrimidin-4(3H)-one. 2-Amino-5-formylamino-6-(5-phospho-D-ribosylamino)pyrimidin-4(3H)-one + H2O <=> 2,5-Diamino-6-(5-phospho-D-ribosylamino)pyrimidin-4(3H)-one + Formate (R09374, EC 3.5.1.102). Catalysed by 2-amino-5-formylamino-6-ribosylaminopyrimidin-4(3H)-one 5'-monophosphate deformylase: MFS40622_0989.
- Riboflavin => FMN. CTP + Riboflavin <=> CDP + FMN (R08574, EC 2.7.1.161). Catalysed by riboflavin kinase, archaea type: MFS40622_0448.
